# PTPRZ1
Organism: Macaca mulatta

Ligands in cell-cell communication lists:
1. CNTN1: listed by ConnectomeDB2025; inferred from the human pair; PMID 10103110, 20133774, 21969550
2. IL34: listed by ConnectomeDB2025; inferred from the human pair; PMID 23744080
3. MDK: listed by ConnectomeDB2025; inferred from the human pair; PMID 10212223
4. PTN: listed by ConnectomeDB2025; inferred from the human pair; PMID 10212223, 10706604, 16814777
5. TNC: listed by ConnectomeDB2025; inferred from the human pair; PMID 20689858, 37356715
6. TNR: listed by ConnectomeDB2025; inferred from the human pair; PMID 37356715
7. VEGFA: listed by ConnectomeDB2025; inferred from the human pair; PMID 25644401